Pentose phosphate pathway in Pseudogemmobacter humi

Class: Carbohydrate degradation. Proteins placed by automatic annotation (unreviewed entries).

Sub-pathway: D-ribose 5-phosphate from D-ribulose 5-phosphate (non-oxidative stage)
Step 1 of 1: ribose-5-phosphate isomerase (EC 5.3.1.6). Genes: rpiA (XINFAN_03050, A0A3P5XAP3)
  aldehydo-D-ribose 5-phosphate = D-ribulose 5-phosphate [RHEA:14657]

Sub-pathway: D-glyceraldehyde 3-phosphate and beta-D-fructose 6-phosphate from D-ribose 5-phosphate and D-xylulose 5-phosphate (non-oxidative stage)
Step 2 of 3: transaldolase (EC 2.2.1.2). Genes: tal (XINFAN_02047, A0A3P5XAH4)
  D-sedoheptulose 7-phosphate + D-glyceraldehyde 3-phosphate = D-erythrose 4-phosphate + beta-D-fructose 6-phosphate [RHEA:17053]

Sub-pathway: D-ribulose 5-phosphate from D-glucose 6-phosphate (oxidative stage)
Step 1 of 3: glucose-6-phosphate dehydrogenase (NADP(+)) (EC 1.1.1.49); glucose-6-phosphate dehydrogenase [NAD(P)(+)] (EC 1.1.1.363). Genes: zwf (XINFAN_03535, A0A3P5XDY6)
  D-glucose 6-phosphate + NADP(+) = 6-phospho-D-glucono-1,5-lactone + NADPH + H(+) [RHEA:15841]
Step 2 of 3: 6-phosphogluconolactonase (EC 3.1.1.31). Genes: pgl (XINFAN_03536, A0A3P5XXV8)
  6-phospho-D-glucono-1,5-lactone + H2O = 6-phospho-D-gluconate + H(+) [RHEA:12556]
Step 3 of 3: phosphogluconate dehydrogenase (NADP(+)-dependent, decarboxylating) (EC 1.1.1.44). Genes: gndA (XINFAN_01846, A0A3P5WZE0)
  6-phospho-D-gluconate + NADP(+) = D-ribulose 5-phosphate + CO2 + NADPH [RHEA:10116]
